A KEGG organism pathway
Organism: Gibbsiella quercinecans (Prokaryotes > Bacteria > Enterobacteria > Gibbsiella)
Projected from a reference pathway through KEGG orthologs, so not all of it need apply to this organism.

Interactions and regulation (reference wiring, genes placed by orthology):
- AWC35_18865 [ptsI] activates AWC35_01865 [ptsH]/AWC35_18870 [ptsH]/AWC35_23740 [ptsH] by phosphorylation.
- AWC35_01865 [ptsH]/AWC35_18870 [ptsH]/AWC35_23740 [ptsH] activates the complex of AWC35_18860 [crr] + AWC35_01045 [ptsG], AWC35_05555 [nagE], the complex of AWC35_18005 [malX] + AWC35_18860 [crr], AWC35_05240 [scrA]/AWC35_15470 [scrA], AWC35_02755 [bglF]/AWC35_10955 [bglF]/AWC35_14520 [bglF], AWC35_18860 [crr], the complex of AWC35_13975 [treB] + AWC35_18860 [crr], the complex of AWC35_01330 [celB] + AWC35_01335 [celA] + AWC35_01325 [celC], AWC35_11160 [mtlA], the complex of AWC35_02140 [manZ]/AWC35_22390 [manZ] + AWC35_02145 [manY]/AWC35_22395 [manY] + AWC35_22400 [manX], the complex of AWC35_15430 [sorM] + AWC35_15435 [sorA] + AWC35_15440 [sorB] + AWC35_15445 [sorF], the complex of srlE + AWC35_18310 [srlB]/AWC35_18675 [srlB] + srlA, the complex of AWC35_23720 [gatB] + gatC + AWC35_23715 [gatA], the complex of AWC35_09540 [ulaA] group (AWC35_09540 [ulaA], AWC35_11095 [ulaA], AWC35_12515 [ulaA], AWC35_19680 [ulaA]) + cmtB group (cmtB, AWC35_09550 [ulaC], AWC35_12525 [ulaC], AWC35_19670 [ulaC]) + AWC35_09535 [ulaB] group (AWC35_09535 [ulaB], AWC35_11100 [ulaB], AWC35_12520 [ulaB], AWC35_19675 [ulaB]) and AWC35_02135 [gfrA] by phosphorylation.
- The complex of AWC35_18860 [crr] + AWC35_01045 [ptsG] is linked to D-Glucose 6-phosphate (relation type not given).
- The complex of AWC35_02140 [manZ]/AWC35_22390 [manZ] + AWC35_02145 [manY]/AWC35_22395 [manY] + AWC35_22400 [manX] is linked to D-Mannose 6-phosphate (relation type not given).
- AWC35_05555 [nagE] is linked to N-Acetyl-D-glucosamine 6-phosphate (relation type not given).
- The complex of AWC35_18005 [malX] + AWC35_18860 [crr] is linked to Maltose 6'-phosphate/D-Glucose 6-phosphate (relation type not given).
- AWC35_02135 [gfrA] is linked to Fructoselysine 6-phosphate/Glucoselysine-6-phosphate (relation type not given).
- The complex of AWC35_15430 [sorM] + AWC35_15435 [sorA] + AWC35_15440 [sorB] + AWC35_15445 [sorF] is linked to Sorbose 1-phosphate (relation type not given).
- AWC35_02755 [bglF]/AWC35_10955 [bglF]/AWC35_14520 [bglF] is linked to Arbutin 6-phosphate/Salicin 6-phosphate (relation type not given).
- AWC35_05240 [scrA]/AWC35_15470 [scrA] is linked to Sucrose 6-phosphate (relation type not given).
- AWC35_18860 [crr] is linked to Arbutin 6-phosphate/Salicin 6-phosphate/6-Phospho-beta-D-glucosyl-(1,4)-D-glucose (relation type not given).
- AWC35_18860 [crr] is linked to N-Acetylmuramic acid 6-phosphate (relation type not given).
- The complex of AWC35_13975 [treB] + AWC35_18860 [crr] is linked to alpha,alpha'-Trehalose 6-phosphate (relation type not given).
- The complex of AWC35_23720 [gatB] + gatC + AWC35_23715 [gatA] is linked to Galactitol 1-phosphate (relation type not given).
- The complex of srlE + AWC35_18310 [srlB]/AWC35_18675 [srlB] + srlA is linked to Sorbitol 6-phosphate (relation type not given).
- AWC35_11160 [mtlA] is linked to D-Mannitol 1-phosphate (relation type not given).
- The complex of AWC35_09540 [ulaA] group + cmtB group + AWC35_09535 [ulaB] group is linked to L-Ascorbate 6-phosphate (relation type not given).
- The complex of AWC35_01330 [celB] + AWC35_01335 [celA] + AWC35_01325 [celC] is linked to N,N'-Diacetylchitobiose 6'-phosphate/6-Phospho-beta-D-glucosyl-(1,4)-D-glucose (relation type not given).
- AWC35_18865 [ptsI] activates AWC35_03695 [fruB] group (AWC35_03695 [fruB], AWC35_01865 [ptsH], AWC35_18870 [ptsH], AWC35_23740 [ptsH]) by phosphorylation.
- AWC35_03695 [fruB] group activates AWC35_01845 [fruA] group (AWC35_01845 [fruA], AWC35_03685 [fruA], AWC35_14500 [fruA], AWC35_14640 [fruA], AWC35_01850 [fruAb], AWC35_14505 [fruAb], AWC35_01855 [fruB], AWC35_14510 [fruB], AWC35_14645 [fruB]) by phosphorylation.
- D-Glucose is linked to the complex of AWC35_18860 [crr] + AWC35_01045 [ptsG] (relation type not given).
- D-Mannose is linked to the complex of AWC35_02140 [manZ]/AWC35_22390 [manZ] + AWC35_02145 [manY]/AWC35_22395 [manY] + AWC35_22400 [manX] (relation type not given).
- fruK is linked to beta-D-Fructose 1,6-bisphosphate (relation type not given).
- N-Acetyl-D-glucosamine is linked to AWC35_05555 [nagE] (relation type not given).
- Maltose/D-Glucose is linked to the complex of AWC35_18005 [malX] + AWC35_18860 [crr] (relation type not given).
- Sorbose is linked to the complex of AWC35_15430 [sorM] + AWC35_15435 [sorA] + AWC35_15440 [sorB] + AWC35_15445 [sorF] (relation type not given).
- Fructoselysine/Glucoselysine is linked to AWC35_02135 [gfrA] (relation type not given).
- AWC35_16585 [ptsP] activates AWC35_14705 [ptsO] by phosphorylation.
- AWC35_14705 [ptsO] activates AWC35_14715 [ptsN] by phosphorylation.
- Sucrose is linked to AWC35_05240 [scrA]/AWC35_15470 [scrA] (relation type not given).
- Arbutin/Salicin is linked to AWC35_02755 [bglF]/AWC35_10955 [bglF]/AWC35_14520 [bglF] (relation type not given).
- Arbutin/Salicin/Cellobiose is linked to AWC35_18860 [crr] (relation type not given).
- Nitrogen is linked to AWC35_14715 [ptsN] (relation type not given).
- alpha,alpha-Trehalose is linked to the complex of AWC35_13975 [treB] + AWC35_18860 [crr] (relation type not given).
- N-Acetylmuramate is linked to AWC35_18860 [crr] (relation type not given).
- D-Sorbitol is linked to the complex of srlE + AWC35_18310 [srlB]/AWC35_18675 [srlB] + srlA (relation type not given).
- Galactitol is linked to the complex of AWC35_23720 [gatB] + gatC + AWC35_23715 [gatA] (relation type not given).
- Mannitol is linked to AWC35_11160 [mtlA] (relation type not given).
- Ascorbate is linked to the complex of AWC35_09540 [ulaA] group + cmtB group + AWC35_09535 [ulaB] group (relation type not given).
- Cellobiose/Chitobiose is linked to the complex of AWC35_01330 [celB] + AWC35_01335 [celA] + AWC35_01325 [celC] (relation type not given).

Genes:
- fruK (AWC35_03690): 1-phosphofructokinase [K00882; EC 2.7.1.56]
- AWC35_02755: PTS beta-glucoside transporter subunit EIIBCA [K02757; EC 2.7.1.-]
- AWC35_10955: PTS beta-glucoside transporter subunit EIIBCA [K02757; EC 2.7.1.-]
- AWC35_14520: PTS beta-glucoside transporter subunit EIIBCA [K02757; EC 2.7.1.-]
- AWC35_01325: PTS cellobiose transporter subunit IIA [K02759; EC 2.7.1.196, 2.7.1.205]
- AWC35_01335: PTS sugar transporter subunit IIB [K02760; EC 2.7.1.196, 2.7.1.205]
- AWC35_01330: PTS cellobiose transporter subunit IIC [K02761]
- AWC35_01855: PTS sugar transporter subunit IIA [K02768; EC 2.7.1.202]
- AWC35_14510: PTS fructose transporter subunit IIA [K02768; EC 2.7.1.202]
- AWC35_14645: DNA-binding protein [K02768; EC 2.7.1.202]
- AWC35_01850: PTS sugar transporter subunit IIC [K02769; EC 2.7.1.202]
- AWC35_14505: PTS fructose transporter subunit IIB [K02769; EC 2.7.1.202]
- AWC35_01845: PTS fructose transporter subunit IIC [K02770; EC 2.7.1.202]
- AWC35_03685: PTS fructose transporter subunit EIIBC [K02770; EC 2.7.1.202]
- AWC35_14500: PTS fructose transporter subunit IIC [K02770; EC 2.7.1.202]
- AWC35_14640: PTS fructose transporter subunit IIBC [K02770; EC 2.7.1.202]
- AWC35_23715: PTS suar transporter subunit IIA [K02773; EC 2.7.1.200]
- AWC35_23720: PTS sugar transporter subunit IIB [K02774; EC 2.7.1.200]
- gatC (AWC35_23725): PTS galactitol transporter subunit IIC [K02775]
- AWC35_18860: PTS glucose transporter subunit IIA [K02777; EC 2.7.1.-]
- AWC35_01045: PTS glucose-specific subunit IIBC [K02779; EC 2.7.1.199]
- AWC35_18310: PTS glucitol/sorbitol transporter subunit IIA [K02781; EC 2.7.1.198]
- AWC35_18675: PTS fructose transporter subunit IIA [K02781; EC 2.7.1.198]
- srlE (AWC35_18315): PTS glucitol/sorbitol transporter subunit IIB [K02782; EC 2.7.1.198]
- srlA (AWC35_18320): PTS glucitol\/sorbitol transporter subunit IIC [K02783]
- AWC35_01865: PTS sugar transporter [K02784]
- AWC35_18870: PTS sugar transporter [K02784]
- AWC35_23740: PTS sugar transporter [K02784]
- AWC35_18005: PTS glucose transporter subunit IIB [K02791; EC 2.7.1.199, 2.7.1.208]
- AWC35_22400: PTS mannose transporter subunit EIIAB [K02794; EC 2.7.1.191]
- AWC35_02145: PTS N-acetylgalactosamine transporter subunit IIA [K02795]
- AWC35_22395: PTS mannose\/fructose\/sorbose transporter subunit IIC [K02795]
- AWC35_02140: PTS fructose transporter subunit IID [K02796]
- AWC35_22390: PTS mannose transporter subunit IID [K02796]
- AWC35_11160: PTS mannitol transporter subunit IIABC [K02800; EC 2.7.1.197]
- AWC35_05555: PTS N-acetyl glucosamine transporter subunit IIABC [K02804; EC 2.7.1.193]
- AWC35_14715: transcriptional regulator [K02806; EC 2.7.1.-]
- AWC35_05240: PTS sucrose transporter subunit IIBC [K02810; EC 2.7.1.211]
- AWC35_15470: PTS sucrose transporter subunit IIBC [K02810; EC 2.7.1.211]
- AWC35_15445: PTS sorbose transporter subunit IIA [K02812; EC 2.7.1.206]
- AWC35_15440: PTS fructose transporter subunit IIB [K02813; EC 2.7.1.206]
- AWC35_15435: PTS mannose\/fructose\/sorbose transporter subunit IIC [K02814]
- AWC35_15430: PTS mannose transporter subunit IID [K02815]
- AWC35_13975: PTS maltose transporter subunit IIBC [K02819; EC 2.7.1.201]
- AWC35_09550: PTS fructose transporter subunit IIA [K02821; EC 2.7.1.194]
- cmtB (AWC35_11105): PTS mannitol transporter subunit IIA [K02821; EC 2.7.1.194]
- AWC35_12525: PTS ascorbate-specific transporter subunit IIA [K02821; EC 2.7.1.194]
- AWC35_19670: PTS ascorbate transporter subunit IIA [K02821; EC 2.7.1.194]
- AWC35_09535: PTS lactose transporter subunit IIB [K02822; EC 2.7.1.194]
- AWC35_11100: PTS ascorbate transporter subunit IIB [K02822; EC 2.7.1.194]
- AWC35_12520: PTS L-ascorbate transporter subunit IIB [K02822; EC 2.7.1.194]
- AWC35_19675: PTS mannitol transporter subunit IIB [K02822; EC 2.7.1.194]
- AWC35_09540: PTS ascorbate transporter subunit IIC [K03475]
- AWC35_11095: PTS beta-glucoside transporter subunit IIBC [K03475]
- AWC35_12515: PTS ascorbate transporter subunit IIC [K03475]
- AWC35_19680: PTS ascorbate transporter subunit IIC [K03475]
- AWC35_18865: phosphoenolpyruvate--protein phosphotransferase [K08483; EC 2.7.3.9]
- AWC35_16585: phosphoenolpyruvate--protein phosphotransferase [K08484; EC 2.7.3.9]
- AWC35_14705: phosphohistidinoprotein-hexose phosphotransferase [K08485]
- AWC35_03695: bifunctional PTS fructose transporter subunit IIA/HPr protein [K11183; EC 2.7.1.202]
- AWC35_02135: PTS N-acetylglucosamine transporter subunit IIBC [K19506; EC 2.7.1.-]

The pathway described above: Phosphotransferase system (PTS) - Gibbsiella quercinecans
KEGG pathway gqu02060
Class: Environmental Information Processing > Membrane transport

The phosphoenolpyruvate (PEP)-dependent phosphotransferase system (PTS) is a major mechanism used by bacteria for uptake of carbohydrates, particularly hexoses, hexitols, and disaccharides, where the source of energy is from PEP. The PTS consists of two general components, enzyme I (EI) and histidine phosphocarrier protein (HPr), and of membrane-bound sugar specific permeases (enzymes II). Each enzyme II (EII) complex consists of one or two hydrophobic integral membrane domains (domains C and D) and two hydrophilic domains (domains A and B). EII complexes may exist as distinct proteins or as a single multidomain protein. The PTS catalyzes the uptake of carbohydrates and their conversion into their respective phosphoesters during transport. There are four successive phosphoryl transfers in the PTS. Initial autophosphorylation of EI, using PEP as a substrate, is followed by transfer of the phosphoryl group from EI to HPr. EIIA catalyzes the self-phosphoryl transfer from HPr after which the phosphoryl group is transferred to histidine or cysteine residues of EIIB. The sugar is transported through the membrane-bound EIIC and is phosphorylated by the appropriate sugar-specific EIIB.
